TCA cycle, glyoxylate bypass in Variibacter gotjawalensis GJW-30

Genome GCF_002355335.1 (Alphaproteobacteria); 2 of 2 orthologous groups present.

- AceA, Isocitrate lyase (COG2224; EC 4.1.3.1): GJW30_RS06615 (WP_096353251.1, 433 aa)
- AceB, Malate synthase (COG2225; EC 2.3.3.9): GJW30_RS04865 (WP_245408661.1, 730 aa)
